Hydrogen sulfide biosynthesis in Photobacterium galatheae

Class: Sulfur metabolism. Proteins placed by automatic annotation (unreviewed entries).

Sub-pathway: sulfite from sulfate
Step 1 of 3: sulfate adenylyltransferase (EC 2.7.7.4). Genes: cysD (EA58_17930, A0A066RRQ9), cysN (EA58_17935, A0A066RSJ8)
  sulfate + ATP + H(+) = adenosine 5'-phosphosulfate + diphosphate [RHEA:18133]
Step 2 of 3: adenylyl-sulfate kinase (EC 2.7.1.25). Genes: cysC (EA58_17945, A0A066RIV1)
  adenosine 5'-phosphosulfate + ATP = 3'-phosphoadenylyl sulfate + ADP + H(+) [RHEA:24152]
Step 3 of 3: phosphoadenylyl-sulfate reductase (thioredoxin) (EC 1.8.4.8). Genes: cysH (EA58_17890, A0A066RJ60)
  [thioredoxin]-disulfide + sulfite + adenosine 3',5'-bisphosphate + 2 H(+) = [thioredoxin]-dithiol + 3'-phosphoadenylyl sulfate [RHEA:11724]

Sub-pathway: hydrogen sulfide from sulfite (NADPH route)
Step 1 of 1: assimilatory sulfite reductase (NADPH) (EC 1.8.1.2). Genes: cysJ (EA58_17880, A0A066RRQ0), cysI (EA58_17885, A0A066RSI9)
  hydrogen sulfide + 3 NADP(+) + 3 H2O = sulfite + 3 NADPH + 4 H(+) [RHEA:13801]
